Murein Recycling in Lactobacillus alimentarius DSM 20249
Subsystem of EMBL GEMs Lactobacillus alimentarius DSM 20249, a genome-scale metabolic model of Lactobacillus alimentarius DSM 20249. It holds 4 reactions and 2 genes.
The model file names no subsystems; reactions are grouped by the subsystem or pathway that their identifiers have in BiGG, VMH, KEGG or MetaCyc, so a group may be only a fragment of its pathway.

1. Murein L,D-endopeptidase (murein5px3p) (periplasm)
   H2O + Two disacharide linked murein units, pentapeptide corsslinked tripeptide (A2pm->A2pm) (middle of chain) -> Two linked disacharide pentapeptide and tripeptide murein units (uncrosslinked, middle of chain)  (periplasm)
   Genes: WP_057736828.1 or WP_057736830.1

2. Murein lytic transglycosylase (murein4p3p) (periplasm)
   Two linked disacharide tetrapeptide and tripeptide murein units (uncrosslinked, middle of chain) -> N-Acetyl-D-glucosamine(anhydrous)N-Acetylmuramyl-tripeptide + N-Acetyl-D-glucosamine(anhydrous)N-Acetylmuramyl-tetrapeptide  (periplasm)

3. N-Acetyl-D-glucosamine(anhydrous)N-Acetylmuramyl-tripeptide amidase (periplasm)
   N-Acetyl-D-glucosamine(anhydrous)N-Acetylmuramyl-tripeptide + H2O -> L-alanine-D-glutamate-meso-2,6-diaminoheptanedioate + N-Acetyl-D-glucosamine(anhydrous)N-Acetylmuramic acid  (periplasm)

4. N-Acetyl-D-glucosamine(anhydrous)N-Acetylmuramyl-tetrapeptide amidase (periplasm)
   N-Acetyl-D-glucosamine(anhydrous)N-Acetylmuramyl-tetrapeptide + H2O -> L-alanine-D-glutamate-meso-2,6-diaminoheptanedioate-D-alanine + N-Acetyl-D-glucosamine(anhydrous)N-Acetylmuramic acid  (periplasm)

Genes: WP_057736828.1, WP_057736830.1